Glutathione metabolism in Xenorhabdus ishibashii

Class: Sulfur metabolism. Proteins placed by automatic annotation (unreviewed entries).

Member: glutathione gamma-glutamate hydrolase (EC 3.4.19.13); gamma-glutamyltransferase (EC 2.3.2.2). Genes: Xish_02364 (A0A2D0KI71)
  an S-substituted glutathione + H2O = an S-substituted L-cysteinylglycine + L-glutamate [RHEA:59468]
  glutathione + H2O = L-cysteinylglycine + L-glutamate [RHEA:28807]
  an N-terminal (5-L-glutamyl)-[peptide] + an alpha-amino acid = 5-L-glutamyl amino acid + an N-terminal L-alpha-aminoacyl-[peptide] [RHEA:23904]
